Transcriptional misregulation in cancer - Sorex fumeus (smoky shrew)
KEGG pathway sfum05202
Organism: Sorex fumeus (smoky shrew) (Eukaryotes > Animals > Mammals > Eulipotyphla)
Derived from the reference map by orthology, which does not show that the pathway is active here.
Class: Human Diseases > Cancer: overview

In tumor cells, genes encoding transcription factors (TFs) are often amplified, deleted, rearranged via chromosomal translocation and inversion, or subjected to point mutations that result in a gain- or loss-of- function. In hematopoietic cancers and solid tumors, the translocations and inversions increase or deregulate transcription of the oncogene. Recurrent chromosome translocations generate novel fusion oncoproteins, which are common in myeloid cancers and soft-tissue sarcomas. The fusion proteins have aberrant transcriptional function compared to their wild-type counterparts. These fusion transcription factors alter expression of target genes, and thereby result in a variety of altered cellular properties that contribute to the tumourigenic process.

Interactions and regulation (reference wiring, genes placed by orthology):
* Key: -> activation, -| inhibition, => induced expression, =| repressed expression, --- binding, -+- dissociation, ..> indirect effect, -/- lost interaction, ... state change.
* SP1 --- ZBTB17
* LYL1 --- TCF3
* SPI1 => CD14; 130045011 [ITGAM]
* RXRA/RXRB/RXRG --- PPARG
* SIN3A --- NCOR1
* NFKBIZ --- NFKB1/RELA

Genes:
* HPGD (130023647): (RefSeq) 15-hydroxyprostaglandin dehydrogenase [NAD(+)] [K00069; EC 1.1.1.141]
* FUT8 (130041592): (RefSeq) alpha-(1,6)-fucosyltransferase isoform X1 [K00717; EC 2.4.1.68]
* ELANE (130022230): (RefSeq) neutrophil elastase [K01327; EC 3.4.21.37]
* PLAT (130026166): (RefSeq) tissue-type plasminogen activator isoform X1 [K01343; EC 3.4.21.68]
* PLAU (130022699): (RefSeq) urokinase-type plasminogen activator [K01348; EC 3.4.21.73]
* 130041587: granzyme B-like isoform X1 [K01353; EC 3.4.21.79]
* 130041588: granzyme B-like [K01353; EC 3.4.21.79]
* 130041641: mast cell protease 8-like [K01353; EC 3.4.21.79]
* 130041643: granzyme B(G,H)-like [K01353; EC 3.4.21.79]
* 130041867: granzyme B-like [K01353; EC 3.4.21.79]
* 130041896: granzyme B-like [K01353; EC 3.4.21.79]
* 130041931: granzyme-like protein 1 [K01353; EC 3.4.21.79]
* 130041946: granzyme B-like [K01353; EC 3.4.21.79]
* 130024323: stromelysin-1-like [K01394; EC 3.4.24.17]
* MMP9 (130030082): (RefSeq) matrix metalloproteinase-9 [K01403; EC 3.4.24.35]
* WNT16 (130027672): wingless-type MMTV integration site family, member 16 [K01558]
* BAX (130043928): apoptosis regulator BAX [K02159]
* CDK9 (130017988): (RefSeq) cyclin-dependent kinase 9 [K02211; EC 2.7.11.22, 2.7.11.23]
* 130042723: cyclin-dependent kinase 9-like [K02211; EC 2.7.11.22, 2.7.11.23]
* 130045767: cyclin-dependent kinase 9-like [K02211; EC 2.7.11.22, 2.7.11.23]
* NFKB1 (130023569): nuclear factor NF-kappa-B p105 subunit [K02580]
* NGFR (130035408): tumor necrosis factor receptor superfamily member 16 [K02583]
* CD40 (130030498): tumor necrosis factor receptor superfamily member 5 [K03160]
* TRAF1 (130045826): TNF receptor-associated factor 1 [K03172]
* NTRK1 (130031725): (RefSeq) high affinity nerve growth factor receptor [K03176; EC 2.7.10.1]
* ETV6 (130027568): ETS translocation variant 6/7 [K03211]
* POLK (130021766): (RefSeq) DNA polymerase kappa isoform X1 [K03511; EC 2.7.7.7]
* PDGFA (130036457): platelet-derived growth factor subunit A [K04359]
* ELK4 (130028318): ETS domain-containing protein Elk-4 [K04376]
* MYC (130021243): Myc proto-oncogene protein [K04377]
* IL1R2 (130035789): interleukin 1 receptor type II [K04387]
* TGFBR2 (130037641): (RefSeq) TGF-beta receptor type-2 [K04388; EC 2.7.11.30]
* CD14 (130032918): monocyte differentiation antigen CD14 [K04391]
* GADD45A (130020253): growth arrest and DNA-damage-inducible protein [K04402]
* GADD45B (130022457): growth arrest and DNA-damage-inducible protein [K04402]
* GADD45G (130035490): growth arrest and DNA-damage-inducible protein [K04402]
* TP53 (130024222): tumor protein p53 [K04451]
* DDIT3 (130026808): DNA damage-inducible transcript 3 [K04452]
* 130023336: Max protein [K04453]
* MAX (130041528): Max protein [K04453]
* MEF2C (130021624): MADS-box transcription enhancer factor 2C [K04454]
* 130017139: bcl-2-like protein 1 [K04570]
* 130030294: bcl-2-like protein 1 [K04570]
* NCOR1 (130043437): nuclear receptor co-repressor 1 [K04650]
* SMAD1 (130028335): mothers against decapentaplegic homolog 1 [K04676]
* SP1 (130029194): transcription factor Sp1 [K04684]
* ATM (130016902): (RefSeq) serine-protein kinase ATM isoform X1 [K04728; EC 2.7.11.1]
* RELA (130040016): transcription factor p65 [K04735]
* IL2RB (130044816): interleukin 2 receptor beta [K05069]
* IGF1R (130033143): (RefSeq) insulin-like growth factor 1 receptor [K05087; EC 2.7.10.1]
* CSF1R (130032944): (RefSeq) macrophage colony-stimulating factor 1 receptor [K05090; EC 2.7.10.1]
* FLT3 (130019412): (RefSeq) receptor-type tyrosine-protein kinase FLT3 [K05092; EC 2.7.10.1]
* FLT1 (130017860): (RefSeq) LOW QUALITY PROTEIN: vascular endothelial growth factor receptor 1 [K05096; EC 2.7.10.1]
* MET (130027492): (RefSeq) hepatocyte growth factor receptor [K05099; EC 2.7.10.1]
* GRIA3 (130034274): glutamate receptor 3 [K05199]
* IL6 (130027422): interleukin 6 [K05405]
* CD86 (130018649): CD86 antigen [K05413]
* CSF2 (130033060): granulocyte-macrophage colony-stimulating factor [K05427]
* IGF1 (130026854): insulin-like growth factor 1 [K05459]
* PTK2 (130020311): (RefSeq) focal adhesion kinase 1 isoform X1 [K05725; EC 2.7.10.2]
* PTCRA (130034405): pre T-cell antigen receptor alpha [K06056]
* HDAC1 (130031893): histone deacetylase 1 [K06067; EC 3.5.1.98]
* HDAC2 (130033392): histone deacetylase 2 [K06067; EC 3.5.1.98]
* 130045011: integrin alpha-M-like [K06461]
* PROM1 (130038536): prominin 1 [K06532]
* ITGB7 (130029132): integrin beta 7 [K06590]
* CDKN2C (130031106): cyclin-dependent kinase inhibitor 2C [K06622]
* CDKN1B (130026343): cyclin-dependent kinase inhibitor 1B [K06624]
* CDKN1A (130044692): cyclin-dependent kinase inhibitor 1A [K06625]
* CCNA1 (130019286): cyclin-A [K06627]
* CCNA2 (130042337): cyclin-A [K06627]
* MDM2 (130038955): (RefSeq) E3 ubiquitin-protein ligase Mdm2 isoform X1 [K06643; EC 2.3.2.27]
* FOXO1 (130034586): forkhead box protein O1 [K07201]
* HHEX (130038576): homeobox protein HEX [K08024]
* RUNX1 (130018562): runt-related transcription factor 1 [K08367]
* RXRA (130040733): retinoid X receptor alpha [K08524]
* RXRB (130040383): retinoid X receptor beta [K08525]
* RXRG (130018805): retinoid X receptor gamma [K08526]
* RARA (130035806): retinoic acid receptor alpha [K08527]
* PPARG (130037611): peroxisome proliferator-activated receptor gamma [K08530]
* NR4A3 (130026369): nuclear receptor subfamily 4 group A member 3 [K08559]
* CDK14 (130027693): (RefSeq) cyclin-dependent kinase 14 isoform X1 [K08821; EC 2.7.11.22]
* BMP2K (130020624): (RefSeq) BMP-2-inducible protein kinase [K08854; EC 2.7.11.1]
* MAF (130044029): transcription factor Maf [K09035]
* ATF1 (130029344): activating transcription factor 1 [K09053]
* CEBPA (130044268): CCAAT/enhancer binding protein (C/EBP), alpha [K09055]
* TCF3 (130022053): transcription factor E2-alpha [K09063]
* TFE3 (130036765): transcription factor E3 [K09105]
* MYCN (130032948): N-myc proto-oncogene protein [K09109]
* KMT2A (130016909): (RefSeq) histone-lysine N-methyltransferase 2A isoform X1 [K09186; EC 2.1.1.354]
* WT1 (130043959): Wilms tumor protein 1 [K09234]
* REL (130037250): c-Rel proto-oncogene protein [K09254]
* RUNX2 (130034426): runt-related transcription factor 2 [K09278]
* HMGA2 (130038891): high mobility group AT-hook protein 2 [K09283]
* PAX8 (130034279): paired box protein 8 [K09293]
* ZEB1 (130016617): zinc finger homeobox protein 1 [K09299]
* TLX1 (130029874): T-cell leukemia homeobox protein 1 [K09340]
* PBX1 (130045047): pre-B-cell leukemia transcription factor 1 [K09355]
* PAX3 (130021018): paired box protein 3/7 [K09381]
* PAX7 (130031809): paired box protein 3/7 [K09381]
* PAX5 (130026512): paired box protein 5 [K09383]
* ETV1 (130027493): ets translocation variant 1 [K09431]
* ERG (130028627): transcriptional regulator ERG [K09435]
* FLI1 (130016869): friend leukemia integration 1 transcription factor [K09436]
* FEV (130021113): ETS oncogene family protein FEV [K09437]
* SPI1 (130043903): transcription factor PU.1 [K09438]
* MITF (130017328): microphthalmia-associated transcription factor [K09455]
* TMPRSS2 (130028723): (RefSeq) transmembrane protease serine 2 [K09633; EC 3.4.21.122]
* CXCL8 (130020787): interleukin 8 [K10030]
* CEBPB (130017713): CCAAT/enhancer binding protein (C/EBP), beta [K10048]
* CEBPE (130041998): CCAAT/enhancer binding protein (C/EBP), epsilon [K10051]
* RUNX1T1 (130038855): CBFA2/RNUX1 translocation partner 1 [K10053]
* PML (130036869): E3 SUMO-protein ligase PML [K10054; EC 2.3.2.-]
* ZBTB16 (130016966): zinc finger and BTB domain-containing protein 16 [K10055]
* JUP (130036200): junction plakoglobin [K10056]
* IGFBP3 (130017596): (RefSeq) insulin-like growth factor-binding protein 3 [K10138]
* DDB2 (130041925): DNA damage-binding protein 2 [K10140]
* CCND2 (130018333): G1/S-specific cyclin-D2 [K10151]
* ZBTB17 (130031699): zinc finger and BTB domain-containing protein 17 [K10500]
* MPO (130035835): (RefSeq) myeloperoxidase [K10789; EC 1.11.2.2]
* 130015978: histone H3 [K11253]
* 130016027: histone H3 [K11253]
* 130017010: histone H3 [K11253]
* 130017086: histone H3 [K11253]
* 130017278: histone H3 [K11253]
* 130018121: histone H3 [K11253]
* 130018221: histone H3 [K11253]
* 130019956: histone H3 [K11253]
* 130019967: histone H3 [K11253]
* 130020597: histone H3 [K11253]
* 130020611: histone H3 [K11253]
* 130021165: histone H3 [K11253]
* 130021168: histone H3 [K11253]
* 130024696: histone H3 [K11253]
* 130025123: histone H3 [K11253]
* 130026857: histone H3 [K11253]
* 130027115: histone H3 [K11253]
* 130030236: histone H3 [K11253]
* 130030478: histone H3 [K11253]
* 130030655: histone H3 [K11253]
* 130030984: histone H3 [K11253]
* 130031010: histone H3 [K11253]
* 130034131: histone H3 [K11253]
* 130034141: histone H3 [K11253]
* 130034692: histone H3 [K11253]
* 130034740: histone H3 [K11253]
* 130034941: histone H3 [K11253]
* 130036116: histone H3 [K11253]
* 130036909: histone H3 [K11253]
* 130037581: histone H3 [K11253]
* 130038120: histone H3 [K11253]
* 130038384: histone H3 [K11253]
* 130038751: histone H3 [K11253]
* 130039368: histone H3 [K11253]
* 130040146: histone H3 [K11253]
* 130040253: histone H3 [K11253]
* 130040254: histone H3 [K11253]
* 130040272: histone H3 [K11253]
* 130040273: histone H3 [K11253]
* 130040291: histone H3 [K11253]
* 130040650: histone H3 [K11253]
* 130041273: histone H3 [K11253]
* 130042418: histone H3 [K11253]
* 130042425: histone H3 [K11253]
* 130043087: histone H3 [K11253]
* 130043296: histone H3 [K11253]
* 130043326: histone H3 [K11253]
* 130044395: histone H3 [K11253]
* 130045166: histone H3 [K11253]
* 130045240: histone H3 [K11253]
* 130046135: histone H3 [K11253]
* DOT1L (130022086): (RefSeq) histone-lysine N-methyltransferase, H3 lysine-79 specific [K11427; EC 2.1.1.360]
* KDM6A (130039221): (RefSeq) lysine-specific demethylase 6A isoform X1 [K11447; EC 1.14.11.68]
* JMJD1C (130017203): jumonji domain-containing protein 1C [K11449; EC 1.14.11.-]
* BMI1 (130024078): polycomb group RING finger protein 4 [K11459]
* SIN3A (130036817): paired amphipathic helix protein Sin3a [K11644]
* DDX5 (130035157): (RefSeq) probable ATP-dependent RNA helicase DDX5 [K12823; EC 5.6.2.7]
* FUS (130044957): RNA-binding protein FUS [K13098]
* PRCC (130031498): proline-rich protein PRCC [K13105]
* 130018335: RNA-binding protein EWS [K13209]
* EWSR1 (130025702): RNA-binding protein EWS [K13209]
* BAK1 (130040408): Bcl-2 homologous antagonist/killer [K14021]
* NFKBIZ (130018644): NF-kappa-B inhibitor zeta [K14242]
* TAF15 (130035744): transcription initiation factor TFIID subunit 15 [K14651]
* MEN1 (130039739): menin [K14970]
* MLLT1 (130016533): YEATS domain-containing protein 1/3 [K15187]
* MLLT3 (130026304): YEATS domain-containing protein 1/3 [K15187]
* 130035721: YEATS domain-containing protein 1/3 [K15187]
* CCNT2 (130026820): cyclin T [K15188]
* CCNT1 (130029212): cyclin T [K15188]
* SLC45A3 (130028308): solute carrier family 45, member 3 [K15379]
* ARNT2 (130023812): aryl hydrocarbon receptor nuclear translocator 2 [K15589]
* ETV4 (130035598): ets translocation variant 4 [K15592]
* ETV5 (130030223): ets translocation variant 5 [K15593]
* LYL1 (130028739): protein lyl-1 [K15604]
* KLF3 (130033937): krueppel-like factor 3 [K15605]
* TLX3 (130041089): T-cell leukemia homeobox protein 3 [K15607]
* LMO2 (130041678): rhombotin-2 [K15612]
* MEIS1 (130033301): homeobox protein Meis1 [K15613]
* 130041942: homeobox protein SIX1 [K15614]
* SIX4 (130041934): homeobox protein SIX4 [K15615]
* EYA1 (130044015): (RefSeq) eyes absent homolog 1 [K15616; EC 3.1.3.48]
* LDB1 (130029542): LIM domain-binding protein 1 [K15617]
* BCL6 (130030131): B-cell lymphoma 6 protein [K15618]
* SPINT1 (130041816): Kunitz-type protease inhibitor 1 [K15619]
* MLF1 (130023447): myeloid leukemia factor 1 [K15622]
* SS18L1 (130017414): protein SSXT [K15623]
* SS18 (130045191): protein SSXT [K15623]
* NUPR1 (130046028): nuclear protein 1 [K15626]
* ASPSCR1 (130024904): tether containing UBX domain for GLUT4 [K15627]
* BIRC2 (130024251): baculoviral IAP repeat-containing protein 2/3 [K16060]
* 130024372: baculoviral IAP repeat-containing protein 2/3 [K16060]
* HOXA10 (130027592): homrobox protein Hox-A10 [K17443]
* ID2 (130032123): DNA-binding protein inhibitor ID2 [K17693]
* DUSP6 (130025991): (RefSeq) dual specificity protein phosphatase 6 [K21946; EC 3.1.3.16, 3.1.3.48]
* HOXA9 (130027575): homeobox protein Hox-A9 [K21950]
* HOXA11 (130027747): homeobox protein Hox-A11 [K21951]
* BCL11B (130043242): B-cell lymphoma/leukemia 11B [K22046]
